Pathway: Inositol phosphate metabolism - Triticum urartu (red wild einkorn wheat)
KEGG pathway tua00562
Organism: Triticum urartu (red wild einkorn wheat) (Eukaryotes > Plants > Monocots > Grass family)
Derived from the reference map by orthology, which does not show that the pathway is active here.
Class: Metabolism > Carbohydrate metabolism

Inositol phosphate metabolism, Ins(1,3,4)P3 => phytate (module M00132, complete in this genome):
Step 1: 1D-myo-Inositol 1,3,4-trisphosphate => 1D-myo-Inositol 1,3,4,6-tetrakisphosphate. ATP + 1D-myo-Inositol 1,3,4-trisphosphate <=> ADP + 1D-myo-Inositol 1,3,4,6-tetrakisphosphate (R03429, EC 2.7.1.159). Catalysed by inositol-1,3,4-trisphosphate 5/6-kinase / inositol-tetrakisphosphate 1-kinase: LOC125550490 (125550490), LOC125552439 (125552439), LOC125523690 (125523690), LOC125524495 (125524495); inositol-1,3,4-trisphosphate 5/6-kinase: ITPK4 (125510045).
Step 2: 1D-myo-Inositol 1,3,4,6-tetrakisphosphate => 1D-myo-Inositol 1,3,4,5,6-pentakisphosphate. ATP + 1D-myo-Inositol 1,3,4,6-tetrakisphosphate <=> ADP + 1D-myo-Inositol 1,3,4,5,6-pentakisphosphate (R03478, EC 2.7.1.140). Catalysed by inositol-polyphosphate multikinase: LOC125521543 (125521543).
Step 3: 1D-myo-Inositol 1,3,4,5,6-pentakisphosphate => Phytic acid. Phytic acid + ADP <=> 1D-myo-Inositol 1,3,4,5,6-pentakisphosphate + ATP (R05202, EC 2.7.1.158). Catalysed by inositol-pentakisphosphate 2-kinase: 125539937.

Inositol phosphate metabolism, PI=> PIP2 => Ins(1,4,5)P3 => Ins(1,3,4,5)P4 (module M00130, partly present):
Step 1: 1-Phosphatidyl-D-myo-inositol => 1-Phosphatidyl-1D-myo-inositol 4-phosphate. ATP + 1-Phosphatidyl-D-myo-inositol <=> ADP + 1-Phosphatidyl-1D-myo-inositol 4-phosphate (R03361, EC 2.7.1.67). Catalysed by phosphatidylinositol 4-kinase A: 125550385; phosphatidylinositol 4-kinase B: LOC125550913 (125550913).
Step 2: 1-Phosphatidyl-1D-myo-inositol 4-phosphate => 1-Phosphatidyl-D-myo-inositol 4,5-bisphosphate. ATP + 1-Phosphatidyl-1D-myo-inositol 4-phosphate <=> ADP + 1-Phosphatidyl-D-myo-inositol 4,5-bisphosphate (R03469, EC 2.7.1.68). Catalysed by 1-phosphatidylinositol-4-phosphate 5-kinase: 125550362, 125551695, 125535884, 125553670, 125553983, 125555397, 125555879, 125539812, 125523053.
Step 3: 1-Phosphatidyl-D-myo-inositol 4,5-bisphosphate => D-myo-Inositol 1,4,5-trisphosphate. 1-Phosphatidyl-D-myo-inositol 4,5-bisphosphate + H2O <=> D-myo-Inositol 1,4,5-trisphosphate + 1,2-Diacyl-sn-glycerol (R03435, EC 3.1.4.11). Catalysed by phosphatidylinositol phospholipase C, delta: 125546549, 125535476, 125552060.
Step 4: D-myo-Inositol 1,4,5-trisphosphate => 1D-myo-Inositol 1,3,4,5-tetrakisphosphate. Reaction R03433. No gene is listed for this step.

Further reactions:
1D-myo-Inositol 1,3,4-trisphosphate => D-myo-Inositol 3,4-bisphosphate. 1D-myo-Inositol 1,3,4-trisphosphate + H2O <=> D-myo-Inositol 3,4-bisphosphate + Orthophosphate (R03427, EC 3.1.3.57). Catalysed by 3'(2'), 5'-bisphosphate nucleotidase / inositol polyphosphate 1-phosphatase: LOC125530096 (125530096), SAL1 (125521702).
1D-myo-Inositol 3-phosphate => myo-Inositol. 1D-myo-Inositol 3-phosphate + H2O <=> myo-Inositol + Orthophosphate (R01187, EC 3.1.3.25). Catalysed by myo-inositol-1(or 4)-monophosphatase: IMPL1 (125517490); inositol-phosphate phosphatase / L-galactose 1-phosphate phosphatase: VTC4 (125551778); inositol-phosphate phosphatase / L-galactose 1-phosphate phosphatase / histidinol-phosphatase: IMPL2 (125543533).
1-Phosphatidyl-D-myo-inositol => Inositol 1-phosphate. 1-Phosphatidyl-D-myo-inositol + H2O <=> Inositol 1-phosphate + 1,2-Diacyl-sn-glycerol (R03332, EC 3.1.4.11, 3.1.4.3). Catalysed by phospholipase C: 125511270, 125550207, 125552948; phosphatidylinositol phospholipase C, delta: 125546549, 125535476, 125552060.
Inositol 1-phosphate => myo-Inositol. Inositol 1-phosphate + H2O <=> myo-Inositol + Orthophosphate (R01185, EC 3.1.3.25). Catalysed by myo-inositol-1(or 4)-monophosphatase: IMPL1; inositol-phosphate phosphatase / L-galactose 1-phosphate phosphatase: VTC4; inositol-phosphate phosphatase / L-galactose 1-phosphate phosphatase / histidinol-phosphatase: IMPL2.
3-Oxopropanoate => Acetyl-CoA. 3-Oxopropanoate + CoA + NAD+ <=> Acetyl-CoA + CO2 + NADH + H+ (R00705, EC 1.2.1.18, 1.2.1.27). Catalysed by malonate-semialdehyde dehydrogenase (acetylating) / methylmalonate-semialdehyde dehydrogenase: ALDH6B2 (125539803).
3-Oxopropanoate => Acetyl-CoA. 3-Oxopropanoate + CoA + NADP+ <=> Acetyl-CoA + CO2 + NADPH + H+ (R00706, EC 1.2.1.18). Catalysed by malonate-semialdehyde dehydrogenase (acetylating) / methylmalonate-semialdehyde dehydrogenase: ALDH6B2.
Glycerone phosphate => D-Glyceraldehyde 3-phosphate. D-Glyceraldehyde 3-phosphate <=> Glycerone phosphate (R01015, EC 5.3.1.1). Catalysed by triosephosphate isomerase (TIM): TIM (125510140), 125548812, 125532423, 125542652.
myo-Inositol => 1-Phosphatidyl-D-myo-inositol. CDP-diacylglycerol + myo-Inositol <=> CMP + 1-Phosphatidyl-D-myo-inositol (R01802, EC 2.7.8.11). Catalysed by CDP-diacylglycerol--inositol 3-phosphatidyltransferase: 125539772.
1-Phosphatidyl-D-myo-inositol => 1-Phosphatidyl-1D-myo-inositol 3-phosphate. ATP + 1-Phosphatidyl-D-myo-inositol <=> ADP + 1-Phosphatidyl-1D-myo-inositol 3-phosphate (R03362, EC 2.7.1.137). Catalysed by phosphatidylinositol 3-kinase: VPS34 (125507877).
1-Phosphatidyl-1D-myo-inositol 3-phosphate => 1-Phosphatidyl-D-myo-inositol. 1-Phosphatidyl-1D-myo-inositol 3-phosphate + H2O <=> 1-Phosphatidyl-D-myo-inositol + Orthophosphate (R03363, EC 3.1.3.67). Catalysed by phosphatidylinositol-3,4,5-trisphosphate 3-phosphatase and dual-specificity protein phosphatase PTEN: PEN2 (125508567).
Phosphatidylinositol-3,4,5-trisphosphate => 1-Phosphatidyl-D-myo-inositol 4,5-bisphosphate. Phosphatidylinositol-3,4,5-trisphosphate + H2O <=> 1-Phosphatidyl-D-myo-inositol 4,5-bisphosphate + Orthophosphate (R04513, EC 3.1.3.67). Catalysed by phosphatidylinositol-3,4,5-trisphosphate 3-phosphatase and dual-specificity protein phosphatase PTEN: PEN2.
1-Phosphatidyl-1D-myo-inositol 3-phosphate => 1-Phosphatidyl-1D-myo-inositol 3,5-bisphosphate. ATP + 1-Phosphatidyl-1D-myo-inositol 3-phosphate <=> ADP + 1-Phosphatidyl-1D-myo-inositol 3,5-bisphosphate (R05802, EC 2.7.1.150). Catalysed by 1-phosphatidylinositol-3-phosphate 5-kinase: 125509296, 125525374, 125551410, 125536470, 125519006, 125520364, 125540478.
1-Phosphatidyl-1D-myo-inositol 3,5-bisphosphate => 1-Phosphatidyl-1D-myo-inositol 5-phosphate. 1-Phosphatidyl-1D-myo-inositol 3,5-bisphosphate + H2O <=> 1-Phosphatidyl-1D-myo-inositol 5-phosphate + Orthophosphate (R10928, EC 3.1.3.95). Catalysed by myotubularin-related protein 1/2: 125520919.
1-Phosphatidyl-1D-myo-inositol 3,5-bisphosphate => 1-Phosphatidyl-1D-myo-inositol 3-phosphate. 1-Phosphatidyl-1D-myo-inositol 3,5-bisphosphate + H2O <=> 1-Phosphatidyl-1D-myo-inositol 3-phosphate + Orthophosphate (R12124, EC 3.1.3.-). Catalysed by phosphatidylinositol 3,5-bisphosphate 5-phosphatase: ATSAC1 (125525931), 125529687, 125515015, 125508659.
1-Phosphatidyl-1D-myo-inositol 4-phosphate => 1-Phosphatidyl-D-myo-inositol. 1-Phosphatidyl-1D-myo-inositol 4-phosphate + H2O <=> 1-Phosphatidyl-D-myo-inositol + Orthophosphate (R11680, EC 3.1.3.-). Catalysed by phosphatidylinositol 4-phosphatase: 125529224, SAC8 (125552082), 125542830.
1D-myo-Inositol 1,4-bisphosphate => myo-Inositol 4-phosphate. 1D-myo-Inositol 1,4-bisphosphate + H2O <=> myo-Inositol 4-phosphate + Orthophosphate (R03393, EC 3.1.3.57). Catalysed by 3'(2'), 5'-bisphosphate nucleotidase / inositol polyphosphate 1-phosphatase: LOC125530096, SAL1.
myo-Inositol 4-phosphate => myo-Inositol. myo-Inositol 4-phosphate + H2O <=> myo-Inositol + Orthophosphate (R01186, EC 3.1.3.25). Catalysed by myo-inositol-1(or 4)-monophosphatase: IMPL1; inositol-phosphate phosphatase / L-galactose 1-phosphate phosphatase: VTC4; inositol-phosphate phosphatase / L-galactose 1-phosphate phosphatase / histidinol-phosphatase: IMPL2.
D-myo-Inositol 1,4,5-trisphosphate => 1D-myo-Inositol 1,4,5,6-tetrakisphosphate. ATP + D-myo-Inositol 1,4,5-trisphosphate <=> ADP + 1D-myo-Inositol 1,4,5,6-tetrakisphosphate (R05800, EC 2.7.1.151). Catalysed by inositol-polyphosphate multikinase: LOC125521543.
1D-myo-Inositol 1,4,5,6-tetrakisphosphate => 1D-myo-Inositol 1,3,4,5,6-pentakisphosphate. ATP + 1D-myo-Inositol 1,4,5,6-tetrakisphosphate <=> ADP + 1D-myo-Inositol 1,3,4,5,6-pentakisphosphate (R05801, EC 2.7.1.151). Catalysed by inositol-polyphosphate multikinase: LOC125521543.
1D-myo-Inositol 1,3,4-trisphosphate => 1D-myo-Inositol 1,3,4,5-tetrakisphosphate. ATP + 1D-myo-Inositol 1,3,4-trisphosphate <=> ADP + 1D-myo-Inositol 1,3,4,5-tetrakisphosphate (R03428, EC 2.7.1.159). Catalysed by inositol-1,3,4-trisphosphate 5/6-kinase / inositol-tetrakisphosphate 1-kinase: LOC125550490, LOC125552439, LOC125523690, LOC125524495; inositol-1,3,4-trisphosphate 5/6-kinase: ITPK4.
1D-myo-Inositol 3,4,5,6-tetrakisphosphate <=> 1D-myo-Inositol 1,3,4,5,6-pentakisphosphate. ATP + 1D-myo-Inositol 3,4,5,6-tetrakisphosphate <=> ADP + 1D-myo-Inositol 1,3,4,5,6-pentakisphosphate (R03479, EC 2.7.1.134). Catalysed by inositol-1,3,4-trisphosphate 5/6-kinase / inositol-tetrakisphosphate 1-kinase: LOC125550490, LOC125552439, LOC125523690, LOC125524495.
D-Glucose 6-phosphate <=> 1D-myo-Inositol 3-phosphate (R07324, EC 5.5.1.4). Catalysed by myo-inositol-1-phosphate synthase: LOC125552637 (125552637).

Compounds on the reference map, across all species:
Acetyl-CoA; D-Glucose 6-phosphate; Glycerone phosphate; D-Glyceraldehyde 3-phosphate; myo-Inositol; D-Glucuronate; 3-Oxopropanoate; D-Tagaturonate; 1,2-Diacyl-sn-glycerol; 2,4,6/3,5-Pentahydroxycyclohexanone; Inositol 1-phosphate; 1-Phosphatidyl-D-myo-inositol; Phytic acid; 1D-myo-Inositol 1,4-bisphosphate; 1D-myo-Inositol 1,3,4-trisphosphate; D-myo-Inositol 1,4,5-trisphosphate; 1D-myo-Inositol 1,3,4,5-tetrakisphosphate; 1-Phosphatidyl-1D-myo-inositol 4-phosphate; 1D-myo-Inositol 1,3,4,5,6-pentakisphosphate; myo-Inositol 4-phosphate; D-Bornesitol; L-Bornesitol; 1D-myo-Inositol 3-phosphate; D-myo-Inositol 1,3-bisphosphate; D-myo-Inositol 3,4-bisphosphate; 3D-3,5/4-Trihydroxycyclohexane-1,2-dione; 1D-myo-Inositol 1,3,4,6-tetrakisphosphate; 1D-myo-Inositol 3,4,5,6-tetrakisphosphate; 1-Phosphatidyl-1D-myo-inositol 3-phosphate; D-myo-Inositol 1,2,4,5,6-pentakisphosphate; Inositol 1,2,3,5,6-pentakisphosphate; 1-Phosphatidyl-D-myo-inositol 4,5-bisphosphate; Phosphatidylinositol-3,4,5-trisphosphate; scyllo-Inositol; 2-Deoxy-5-keto-D-gluconic acid; 2-Deoxy-5-keto-D-gluconic acid 6-phosphate; 1-Phosphatidyl-1D-myo-inositol 3,4-bisphosphate; 1D-myo-Inositol 1,4,5,6-tetrakisphosphate; 1-Phosphatidyl-1D-myo-inositol 3,5-bisphosphate; 1-Phosphatidyl-1D-myo-inositol 5-phosphate; 5-Deoxy-D-glucuronate; CDP-1L-myo-inositol; Bis(1L-myo-inositol)-3,1'-phosphate 1-phosphate; 1D-chiro-Inositol; 1-Keto-D-chiro-inositol; 3-Dehydro-scyllo-inosose; 5-Dehydro-L-gluconate

Modules complete in this genome:
Inositol phosphate metabolism, Ins(1,3,4)P3 => phytate (M00132)

Related pathways:
Glycolysis / Gluconeogenesis; Citrate cycle (TCA cycle); Pentose and glucuronate interconversions; Glycerophospholipid metabolism
